Organism: Crassaminicella thermophila. Proteins placed by automatic annotation (unreviewed entries).

Sub-pathway: IMP from hypoxanthine
Step 1 of 1: hypoxanthine phosphoribosyltransferase (EC 2.4.2.8). Genes: hpt (FQB35_05875, A0A5C0SBE3)
  IMP + diphosphate = hypoxanthine + 5-phospho-alpha-D-ribose 1-diphosphate [RHEA:17973]
  GMP + diphosphate = guanine + 5-phospho-alpha-D-ribose 1-diphosphate [RHEA:25424]
Step 1 of 1: hypoxanthine phosphoribosyltransferase (EC 2.4.2.8). Genes: hpt (FQB35_09470, A0A5C0SDB7)
  GMP + diphosphate = guanine + 5-phospho-alpha-D-ribose 1-diphosphate [RHEA:25424]
  IMP + diphosphate = hypoxanthine + 5-phospho-alpha-D-ribose 1-diphosphate [RHEA:17973]

Pathway: IMP biosynthesis via salvage pathway (purine metabolism) in Crassaminicella thermophila.
